Lipoprotein biosynthesis (diacylglyceryl transfer) in Brachybacterium muris UCD-AY4

Class: Protein modification. Proteins placed by automatic annotation (unreviewed entries).

Member: phosphatidylglycerol--prolipoprotein diacylglyceryl transferase (EC 2.5.1.145). Genes: lgt (D641_0111230, A0A022KRW4)
  L-cysteinyl-[prolipoprotein] + a 1,2-diacyl-sn-glycero-3-phospho-(1'-sn-glycerol) = an S-1,2-diacyl-sn-glyceryl-L-cysteinyl-[prolipoprotein] + sn-glycerol 1-phosphate + H(+) [RHEA:56712]
